MapMan bin: Protein homeostasis > ubiquitin-proteasome system > N-degron pathways > Ac/N-degron pathway > Doa10 E3 ubiquitin ligase complex
Species: Zea mays
Database: MapMan bin assignment (PLAZA 5.0)
Identifier: 19.2.1.1.1
Parent bin: Protein homeostasis > ubiquitin-proteasome system > N-degron pathways > Ac/N-degron pathway
Child terms with annotated genes: Protein homeostasis > ubiquitin-proteasome system > N-degron pathways > Ac/N-degron pathway > Doa10 E3 ubiquitin ligase complex > E3 ubiquitin ligase component Doa10 (2); Protein homeostasis > ubiquitin-proteasome system > N-degron pathways > Ac/N-degron pathway > Doa10 E3 ubiquitin ligase complex > E2 ubiquitin-conjugating component Ubc32 (2); Protein homeostasis > ubiquitin-proteasome system > N-degron pathways > Ac/N-degron pathway > Doa10 E3 ubiquitin ligase complex > E2 ubiquitin-conjugating component Ubc33/34 (2)

Protein homeostasis > ubiquitin-proteasome system > N-degron pathways > Ac/N-degron pathway > Doa10 E3 ubiquitin ligase complex > E3 ubiquitin ligase component Doa10 (2):
LOC100501213, LOC103638745

Protein homeostasis > ubiquitin-proteasome system > N-degron pathways > Ac/N-degron pathway > Doa10 E3 ubiquitin ligase complex > E2 ubiquitin-conjugating component Ubc32 (2):
LOC100284401 LOC103634565

Protein homeostasis > ubiquitin-proteasome system > N-degron pathways > Ac/N-degron pathway > Doa10 E3 ubiquitin ligase complex > E2 ubiquitin-conjugating component Ubc33/34 (2):
LOC100283253 LOC100193789
